Organism: Magnolia biondii
Source: MapMan bin assignment (PLAZA 5.0)

Genes assigned to this bin (1):
- MBI18_g09032_MAGBIO

MapMan bin: RNA processing > RNA surveillance > mRNA deadenylation-dependent decay > mRNA helicase (DHH1/DDX6)
Identifier: 16.4.2.6
Parent bin: RNA processing > RNA surveillance > mRNA deadenylation-dependent decay
